Organism: Fragaria vesca
Source: MapMan bin assignment (PLAZA 5.0)

Genes assigned to this bin (18):
FvH4_6g10160, FvH4_7g25640, FvH4_7g17430, FvH4_3g40220, FvH4_3g07620, FvH4_1g17990, FvH4_3g40260, FvH4_1g01070, FvH4_1g03090, FvH4_4g02010, FvH4_6g10210, FvH4_3g07630, FvH4_3g05110, FvH4_5g33970, FvH4_4g21530, FvH4_2g41050, FvH4_3g27610, FvH4_4g08900

MapMan bin: Protein modification > phosphorylation > CAMK protein kinase superfamily > SNF1-related protein kinase (SnRK3)
Identifier: 18.4.5.3
Parent bin: Protein modification > phosphorylation > CAMK protein kinase superfamily
